Hydrolases: acting on carbon-nitrogen bonds, other than peptide bonds (EC 3.5) in the metabolic network seed_Seed272634_1 of Mycoplasma pneumoniae (strain ATCC 29342 / M129 / Subtype 1) (Mycoplasmoides pneumoniae)

- R04336 (rxn03012): (S)-2-amino-6-oxoheptanedioate => H(+) + (S)-2,3,4,5-tetrahydrodipicolinate + H2O [cytoplasm]. EC 3.5.99, 3.5.99.-
- L-Arginine iminohydrolase (rxn00395): L-arginine + H2O => NH4(+) + L-citrulline [cytoplasm]. Genes: peg.561 or (peg.304 and peg.305). EC 3.5.3.6
- 5,10-Methenyltetrahydrofolate 5-hydrolase (decyclizing) (rxn01211): (6R)-10-formyltetrahydrofolate + H(+) <=> (6R)-5,10-methenyltetrahydrofolate + H2O [cytoplasm]. Genes: peg.17. EC 3.5.4.9
- Cytidine aminohydrolase (rxn01368): cytidine + H(+) + H2O => uridine + NH4(+) [cytoplasm]. Genes: peg.65. EC 3.5.4.5
- carbamate hydro-lyase (rxn05064): CO2 + NH4(+) <=> 2 H(+) + carbamate [cytoplasm]. EC 3.5.1.110, 4.2.1.104
- Deoxycytidine aminohydrolase (rxn01800): H(+) + 2'-deoxycytidine + H2O => 2'-deoxyuridine + NH4(+) [cytoplasm]. Genes: peg.65. EC 3.5.4.5
